Chorismate Biosynthesis (PW409044)

Organism: Bacteroides sp. D20
Category: Metabolic
Propagated by homology from PW000816

Description
Chorismate is an intermediate in tyrosine, phenylalanine and tryptophan synthesis and a precursor for folic acid, ubiquinone, enterochelin and menaquinone. Three enzymes catalyze the first step in chorismate biosynthesis. Synthesis may be reduced by feedback inhibition of tyrosine, phenylalanine and tryptophan to the enzymes. The biosynthesis of chorismate starts with D-Erythrose-4-phosphate getting transformed into 3-deoxy-D-arabino-heptulosonate-7-phosphate through a phospho-2-dehydro-3-deoxyheptonate aldolase. This is followed by a 3-dehydroquinate synthase converting the 3-deoxy-D-arabino-heptulosonate-7-phosphate into a 3-dehydroquinate which in turn is conveted to 3-dehydroshikimate through a 3-dehydroquinate dehydratase. At this point 3-dehydroshikimate can be turned into Shikimic acid through 2 different reactions involving Quinate/shikimate dehydrogenase and shikimate dehydrogenase 2. Shikimic acid is phosphorylated by Shikimate kinase 2 into shikimate 3-phosphate. Shikimate 3- phophate and a phosphoenolpyruvic acid are then joined through a 3-phosphoshikimate 1-carboxyvinyltransferase to produce a 5-enoylpyruvyl-shikimate 3-phosphate while releasing a phosphate. This in turn produces our final product Chorismate through a chorismate synthase.

Reactions among these elements
1. 3-deoxy-D-arabino-heptulosonate-7-phosphate => Phosphate + 3-Dehydroquinate; catalyst: 3-dehydroquinate synthase
2. 5-enolpyruvyl-shikimate 3-phosphate => Phosphate + Chorismate; catalyst: chorismate synthase
3. Shikimic acid + Adenosine triphosphate => shikimate 3-phosphate + Adenosine diphosphate + Hydrogen Ion; catalyst: shikimate kinase

Proteins
3-dehydroquinate synthase; Uncharacterized protein; Shikimate kinase; 3-phosphoshikimate 1-carboxyvinyltransferase; Chorismate synthase; Shikimate dehydrogenase; 3-deoxy-7-phosphoheptulonate synthase

Genes in the diagram
HMPREF0969_00881, HMPREF0969_02348

Compounds and other labels in the diagram
3-Dehydroquinate; 3-dehydroshikimate; 3-deoxy-D-arabino-heptulosonate-7-phosphate; 5-enolpyruvyl-shikimate 3-phosphate; Adenosine diphosphate; Adenosine triphosphate; Chorismate; D-Erythrose 4-phosphate; Hydrogen Ion; NADP; NADPH; Phosphate; Phosphoenolpyruvic acid; Quinate; shikimate 3-phosphate; Shikimic acid; Water